Organism: Glycine max
Source: MapMan bin assignment (MapMan store resource 533)

Genes assigned to this bin (2):
- LOC100527495 (uncharacterized LOC100527495)
- LOC100818301 (50S ribosomal protein HLP, mitochondrial)

MapMan bin: Protein biosynthesis > organelle machinery > mitochondrial ribosome biogenesis > large ribosomal subunit proteome > component uL14m
Identifier: 17.6.1.2.12
Parent bin: Protein biosynthesis > organelle machinery > mitochondrial ribosome biogenesis > large ribosomal subunit proteome
